Polypeptide chain elongation in Stieleria marina

Class: Protein biosynthesis. Proteins placed by automatic annotation (unreviewed entries).

Other members. Genes: efp (K239x_14010, A0A517NQR1)
